Exchange and demand reactions in Methylobacterium gossipiicola Gh 105
Subsystem of EMBL GEMs Methylobacterium gossipiicola Gh 105, a genome-scale metabolic model of Methylobacterium gossipiicola Gh 105. It holds 166 reactions.

Boundary reactions, extracellular space, both ways: D-Glucose; H2O; H+; 2-Phosphoglycolate; D-Glycerate 2-phosphate; L-Leucine; 3-Methylbutanoic acid; 3-Oxoadipate; 3-Phospho-D-glycerate; 4-Hydroxybenzoate; 4-Hydroxy-L-threonine; Chloride; L-Arabinose; Acetoacetate; Acetaldehyde; Acetate; Choline; Cis-Aconitate; Phosphate; Ammonium; Acetamide; Aminoimidazole-riboside; 2-Oxoglutarate; L-Malate; D-Alanyl-D-alanine; L-Asparagine; L-Cysteine; D-Alanine; Glycine; L-Arginine; Allantoin; D Arabinose; Fe3+; L-Lysine; L-Aspartate; Arsenite; Arsenate; Potassium; L-Proline; Cellobiose; Methanol; Butanesulfonate; Butanesulfonate; Butyrate (n-C4:0); Benzoate; Calcium; Citrate; Magnesium; Mn2+; Co2+; Zinc; Succinate; Formate; Oxalate; CO2; Cu2+; Cu+; Cyanate; O2; L-Glutamate; Diacetyl; Decanoate (n-C10:0); Dodecanoate (n-C12:0); D-Lactate; Deoxyribose; D-Serine; 1-deoxy-D-xylulose; D-Galacturonate; Hexadecanoate (n-C16:0); Hexadecenoate (n-C16:1); Octadecanoate (n-C18:0); Octadecenoate (n-C18:1); Tetradecanoate (n-C14:0); Ethanesulfonate; Ethanesulfonate; Ethanol; H2; Fe2+; Enterochelin; Fe-enterobactin; Formamide; D-Fructose; Fumarate; D-Glucarate; D-Glucuronate; Glycine betaine; Glycolate; Glycerol; Guanine; Hydrogen sulfide; Hexanesulfonate; L-Histidine; 4-Hydroxyphenylacetate; Hypoxanthine; Taurine; Isobutyrate; Isocitrate; L-Isoleucine; Myo-Inositol; Isethionic acid; Isethionate; KDO(2)-lipid IV(A); L-Lactate; D-Malate; Maltoheptaose; Two linked disacharide pentapeptide murein units (uncrosslinked, middle of chain); Two disacharide linked murein units, pentapeptide crosslinked tetrapeptide (A2pm->D-ala) (middle of chain); Three disacharide linked murein units (pentapeptide crosslinked tetrapeptide (A2pm->D-ala) tetrapeptide corsslinked tetrapeptide (A2pm->D-ala)) (middle of chain); Two disacharide linked murein units, tetrapeptide corsslinked tetrapeptide (A2pm->D-ala) (middle of chain); Three disacharide linked murein units (tetrapeptide crosslinked tetrapeptide (A2pm->D-ala) & tetrapeptide corsslinked tetrapeptide (A2pm->D-ala)) (middle of chain); Two linked disacharide pentapeptide and tetrapeptide murein units (uncrosslinked, middle of chain); Two linked disacharide tetrapeptide murein units (uncrosslinked, middle of chain); Two linked disacharide tetrapeptide and tripeptide murein units (uncrosslinked, middle of chain); Two linked disacharide pentapeptide and tripeptide murein units (uncrosslinked, middle of chain); Melibiose; L-Methionine; Molybdate; Methanesulfonate; NMN; Nitrite; N Ribosylnicotinamide C11H15N2O5; Nitrate; Nitric oxide; Oxaloacetate; Octanoate (n-C8:0); Orotate; Phenylacetic acid; Phthiocerol dimycocerosate A (Mtb); (R)-Pantothenate; Propionate (n-C3:0); Phenylpropanoate; L-Prolinylglycine; Pyridoxine; Pyruvate; Quinate; Sulfate; Urate; L-Valine; Raffinose; Spermidine; Urea; Salmochelin-S4-Fe-III; Salmochelin-S4; D-Sorbitol; Shikimate; Sulfite; Sulfur; Sulfoacetate; Sulfoacetate; D-tartrate.

Boundary reactions, extracellular space, both ways: Tetrathionate; Thymidine; Toluene; Thiosulfate; Tetradecenoate (n-C14:1); Xanthine; Xylan (12 backbone units, 3 glcur side chain); Xylan (4 backbone units, 1 glcur side chain); Xylan (8 backbone units, 2 glcur side chain).

Boundary reactions, cytosol, leaves the system: P-Cresol; 4-Hydroxy-benzyl alcohol; 5'-deoxyribose; Bis-molybdopterin guanine dinucleotide; Heme O; Lipoate (protein bound); Siroheme.